Organism: Nitrospirillum amazonense. Proteins placed by automatic annotation (unreviewed entries).

Sub-pathway: 5-aminolevulinate from glycine
Step 1 of 1: 5-aminolevulinate synthase (EC 2.3.1.37). Genes: FBZ88_103196 (A0A560G796), FBZ90_10837 (A0A560H3Z9), FBZ90_10387 (A0A560HDP3), FBZ88_10489 (A0A560K8K5)
  succinyl-CoA + glycine + H(+) = 5-aminolevulinate + CO2 + CoA [RHEA:12921]

Sub-pathway: coproporphyrinogen-III from 5-aminolevulinate
Step 1 of 4: porphobilinogen synthase (EC 4.2.1.24). Genes: FBZ88_102450 (A0A560GAT0), FBZ90_103385 (A0A560HDN5)
  2 5-aminolevulinate = porphobilinogen + 2 H2O + H(+) [RHEA:24064]
Step 2 of 4: hydroxymethylbilane synthase (EC 2.5.1.61). Genes: hemC (FBZ88_12612, A0A560F6A3), hemC (FBZ90_10770, A0A560H794)
  4 porphobilinogen + H2O = hydroxymethylbilane + 4 NH4(+) [RHEA:13185]
Step 4 of 4: uroporphyrinogen decarboxylase (EC 4.1.1.37). Genes: hemE (FBZ88_13414, A0A560EXD5), hemE (FBZ90_11626, A0A560GRZ8)
  uroporphyrinogen III + 4 H(+) = coproporphyrinogen III + 4 CO2 [RHEA:19865]

Sub-pathway: protoporphyrinogen-IX from coproporphyrinogen-III (AdoMet route)
Step 1 of 1: coproporphyrinogen dehydrogenase (EC 1.3.98.3). Genes: FBZ88_12558 (A0A560F702), FBZ90_102381 (A0A560HG54)
  coproporphyrinogen III + 2 S-adenosyl-L-methionine = protoporphyrinogen IX + 2 5'-deoxyadenosine + 2 L-methionine + 2 CO2 [RHEA:15425]

Sub-pathway: protoporphyrinogen-IX from coproporphyrinogen-III (O2 route)
Step 1 of 1: coproporphyrinogen oxidase (EC 1.3.3.3). Genes: hemF (FBZ88_107113, A0A560FZ75), hemF (FBZ90_102205, A0A560HJ45)
  coproporphyrinogen III + O2 + 2 H(+) = protoporphyrinogen IX + 2 CO2 + 2 H2O [RHEA:18257]

Sub-pathway: protoporphyrin-IX from protoporphyrinogen-IX
Step 1 of 1. Genes: FBZ88_12377 (A0A560FBG6), FBZ90_11628 (A0A560GS01), FBZ90_107299 (A0A560H6Z0), FBZ88_13412 (A0A560HKZ9)
  protoporphyrinogen IX + 3 A = protoporphyrin IX + 3 AH2 [RHEA:62000]

Pathway: protoporphyrin-IX biosynthesis (porphyrin-containing compound metabolism) in Nitrospirillum amazonense.
